Riboflavin metabolism - Spiroplasma citri
KEGG pathway sck00740
Organism: Spiroplasma citri (Prokaryotes > Bacteria > Mycoplasmatota > Spiroplasma)
Genes are placed on KEGG's reference pathway by orthology. The organism may not use every step.
Class: Metabolism > Metabolism of cofactors and vitamins

[Reactions]
  5-Amino-6-(5'-phospho-D-ribitylamino)uracil => 5-Amino-6-(1-D-ribitylamino)uracil. 5-Amino-6-(5'-phospho-D-ribitylamino)uracil + H2O <=> 5-Amino-6-(1-D-ribitylamino)uracil + Orthophosphate (R07280, EC 3.1.3.104). Catalysed by 5-amino-6-(5-phospho-D-ribitylamino)uracil phosphatase: SCITRI_001695.
  Riboflavin => FMN. ATP + Riboflavin <=> ADP + FMN (R00549, EC 2.7.1.26). Catalysed by riboflavin kinase / FMN adenylyltransferase: ribC (SCITRI_001302).
  FMN => FAD. ATP + FMN <=> Diphosphate + FAD (R00161, EC 2.7.7.2). Catalysed by riboflavin kinase / FMN adenylyltransferase: ribC.
